Glyoxylate cycle in Parafrankia soli

Class: Carbohydrate metabolism. Proteins placed by automatic annotation (unreviewed entries).

Sub-pathway: (S)-malate from isocitrate
Step 2 of 2: malate synthase (EC 2.3.3.9). Genes: glcB (BBK14_21455, A0A1S1PYJ5)
  glyoxylate + acetyl-CoA + H2O = (S)-malate + CoA + H(+) [RHEA:18181]
